L-phenylalanine degradation in Aspergillus leporis

Class: Amino-acid degradation. Proteins placed by automatic annotation (unreviewed entries).

Sub-pathway: acetoacetate and fumarate from L-phenylalanine
Step 6 of 6: fumarylacetoacetase (EC 3.7.1.2). Genes: BDV29DRAFT_159743 (A0A5N5WVG1), BDV29DRAFT_190413 (A0A5N5X313)
  4-fumarylacetoacetate + H2O = acetoacetate + fumarate + H(+) [RHEA:10244]

Not placed at a step:
Other members. Genes: BDV29DRAFT_163523 (A0A5N5WJC5), BDV29DRAFT_179709 (A0A5N5WTW4), BDV29DRAFT_179713 (A0A5N5WU03), BDV29DRAFT_156644 (A0A5N5X316), BDV29DRAFT_84552 (A0A5N5XBB9)
